Glycine cleavage in Lentzea guizhouensis DHS C013

Genome GCF_001701025.1 (Actinomycetota); 5 of 5 orthologous groups present.

- GcvP1, Glycine cleavage system protein P (pyridoxal-binding), N-terminal domain (COG0403; EC 1.4.4.2): BBK82_RS25465 (WP_065917266.1, 963 aa)
- GcvP2, Glycine cleavage system protein P (pyridoxal-binding), C-terminal domain (COG1003; EC 1.4.4.2): BBK82_RS25465 (WP_065917266.1, 963 aa)
- GcvT, Glycine cleavage system protein T (aminomethyltransferase) (COG0404; EC 2.1.2.10): BBK82_RS00765 (WP_065913246.1, 788 aa), BBK82_RS23640 (WP_065916953.1, 364 aa), BBK82_RS37360 (WP_237047777.1, 945 aa), BBK82_RS43710 (WP_065920159.1, 357 aa)
- GcvH, Glycine cleavage system protein H (lipoate-binding) (COG0509): BBK82_RS19730 (WP_065916312.1, 126 aa), BBK82_RS25435 (WP_065917262.1, 127 aa)
- Lpd, Dihydrolipoyl dehydrogenase (COG1249; EC 1.8.1.4): BBK82_RS02395 (WP_237048010.1, 462 aa), BBK82_RS02840 (WP_065913581.1, 446 aa), BBK82_RS18850 (WP_065916176.1, 467 aa), BBK82_RS20590 (WP_065916461.1, 461 aa), BBK82_RS22275 (WP_065916734.1, 456 aa), BBK82_RS24570 (WP_065917112.1, 471 aa), BBK82_RS29155 (WP_065917853.1, 396 aa), BBK82_RS43585 (WP_065920140.1, 450 aa)
